Organism: Oryza sativa ssp. japonica
Source: MapMan bin assignment (PLAZA 5.0)

Genes assigned to this bin (1):
- LOC4335902 (glutathione S-transferase TCHQD)

MapMan bin: Redox homeostasis > glutathione-based redox regulation > glutathione S-transferase activities > class TCHQD glutathione S-transferase
Identifier: 10.3.3.6
Parent bin: Redox homeostasis > glutathione-based redox regulation > glutathione S-transferase activities
